Chlorella Ohadii GEM (fayazsoleymani/c_ohadii_GEM): plastoquinol-9 biosynthesis I
Organism: Chlorella ohadii
3 reactions and 4 genes.
The model file names no subsystems; reactions are grouped by the subsystem or pathway that their identifiers have in BiGG, VMH, KEGG or MetaCyc, so a group may be only a fragment of its pathway.

1. 4-hydroxyphenylpyruvate dioxygenase (arm_4-HYDROXYPHENYLPYRUVATE-DIOXYGENASE-RXN), EC 1.13.11.27
   oxygen [cytoplasm] + 3-(4-hydroxyphenyl)pyruvate [cytoplasm] => pmet_4-HYDROXYPHENYLPYRUVATE-DIOXYGENASE-RXN [0]
   Genes: KAI7838945.1 or KAI7838946.1

2. homogentisate solanyltransferase (RXN-2761), EC 2.5.1.117
   all-trans-nonaprenyl diphosphate [chloroplast] + H+ [chloroplast] + homogentisate [chloroplast] + 0.000465255 prot_KAI7835473.1 [0] => 2-methyl-6-all-trans-nonaprenyl-1,4-benzoquinol [chloroplast] + CO2 [chloroplast] + diphosphate [chloroplast]
   Genes: KAI7839417.1

3. 2-methyl-6-solanyl-1,4-benzoquinone methyltransferase;2-methyl-6-solanyl-1,4-benzoquinol methyltransferase (RXN-2762), EC 2.1.1.295
   2-methyl-6-all-trans-nonaprenyl-1,4-benzoquinol [chloroplast] + S-adenosyl-L-methionine [chloroplast] + 0.000345467 prot_KAI7846072.1 [0] => plastoquinol-9 [chloroplast] + S-adenosyl-L-homocysteine [chloroplast] + H+ [chloroplast]
   Genes: KAI7837904.1